AMP biosynthesis via de novo pathway in Crocosphaera subtropica ATCC 51142

Class: Purine metabolism. Proteins placed by automatic annotation (unreviewed entries).

Sub-pathway: AMP from IMP
Step 2 of 2: adenylosuccinate lyase (EC 4.3.2.2). Genes: purB (cce_3816, B1WNY5)
  (2S)-2-[5-amino-1-(5-phospho-beta-D-ribosyl)imidazole-4-carboxamido]succinate = 5-amino-1-(5-phospho-beta-D-ribosyl)imidazole-4-carboxamide + fumarate [RHEA:23920]
  N(6)-(1,2-dicarboxyethyl)-AMP = fumarate + AMP [RHEA:16853]
